Pathway: Sulfur relay system - Muribaculum intestinale
KEGG pathway pary04122
Organism: Muribaculum intestinale (Prokaryotes > Bacteria > Bacteroidota > Muribaculum)
The steps and any description are KEGG's general ones. This genome's genes are matched to them by orthology.
Class: Genetic Information Processing > Folding, sorting and degradation

[Genes]
* A4V02_08170: tRNA 2-thiouridine(34) synthase MnmA [K00566; EC 2.8.1.13]
* A4V02_10220: hypothetical protein [K03639; EC 4.1.99.22]
* A4V02_07910: thiamine biosynthesis protein ThiS [K03154]
